Organism: Sylvia atricapilla. Proteins placed by automatic annotation (unreviewed entries).

Sub-pathway: CDP-diacylglycerol from sn-glycerol 3-phosphate
Step 3 of 3: phosphatidate cytidylyltransferase (EC 2.7.7.41). Genes: Cds1 (SYLATR_R08742, A0A7K7DVX1)
  a 1,2-diacyl-sn-glycero-3-phosphate + CTP + H(+) = a CDP-1,2-diacyl-sn-glycerol + diphosphate [RHEA:16229]
  1,2-di-(5Z,8Z,11Z,14Z)-eicosatetraenoyl-sn-glycero-3-phosphate + CTP + H(+) = 1,2-di-(5Z,8Z,11Z,14Z-eicosatetraenoyl)-sn-glycero-3-cytidine-5'-diphosphate + diphosphate [RHEA:45656]
  1-octadecanoyl-2-(9Z-octadecenoyl)-sn-glycero-3-phosphate + CTP + H(+) = 1-octadecanoyl-2-(9Z-octadecenoyl)-sn-glycero-3-cytidine-5'-diphosphate + diphosphate [RHEA:45664]
  1-octadecanoyl-2-(9Z,12Z-octadecadienoyl)-sn-glycero-3-phosphate + CTP + H(+) = 1-octadecanoyl-2-(9Z,12Z-octadecadienoyl)-sn-glycero-3-cytidine-5'-diphosphate + diphosphate [RHEA:45660]
  1,2-di-(9Z,12Z-octadecadienoyl)-sn-glycero-3-phosphate + CTP + H(+) = 1,2-di-(9Z,12Z-octadecadienoyl)-sn-glycero-3-cytidine-5'-diphosphate + diphosphate [RHEA:45672]
  1-hexadecanoyl-2-(5Z,8Z,11Z,14Z-eicosatetraenoyl)-sn-glycero-3-phosphate + CTP + H(+) = 1-hexadecanoyl-2-(5Z,8Z,11Z,14Z-eicosatetraenoyl)-sn-glycero-3-cytidine-5'-diphosphate + diphosphate [RHEA:45652]
  1,2-di-(9Z-octadecenoyl)-sn-glycero-3-phosphate + CTP + H(+) = 1,2-di-(9Z-octadecenoyl)-sn-glycero-3-cytidine-5'-diphosphate + diphosphate [RHEA:45676]
  1-octadecanoyl-2-(5Z,8Z,11Z,14Z-eicosatetraenoyl)-sn-glycero-3-phosphate + CTP + H(+) = 1-octadecanoyl-2-(5Z,8Z,11Z,14Z-eicosatetraenoyl)-sn-glycero-3-cytidine-5'-diphosphate + diphosphate [RHEA:45648]
  1-octadecanoyl-2-(4Z,7Z,10Z,13Z,16Z,19Z-docosahexaenoyl)-sn-glycero-3-phosphate + CTP + H(+) = 1-octadecanoyl-2-(4Z,7Z,10Z,13Z,16Z,19Z-docosahexaenoyl)-sn-glycero-3-cytidine-5'-diphosphate + diphosphate [RHEA:45668]
Step 3 of 3: phosphatidate cytidylyltransferase (EC 2.7.7.41). Genes: Cds2 (SYLATR_R05650, A0A7K7ER48)
  a 1,2-diacyl-sn-glycero-3-phosphate + CTP + H(+) = a CDP-1,2-diacyl-sn-glycerol + diphosphate [RHEA:16229]
  1-octadecanoyl-2-(9Z-octadecenoyl)-sn-glycero-3-phosphate + CTP + H(+) = 1-octadecanoyl-2-(9Z-octadecenoyl)-sn-glycero-3-cytidine-5'-diphosphate + diphosphate [RHEA:45664]
  1-octadecanoyl-2-(9Z,12Z-octadecadienoyl)-sn-glycero-3-phosphate + CTP + H(+) = 1-octadecanoyl-2-(9Z,12Z-octadecadienoyl)-sn-glycero-3-cytidine-5'-diphosphate + diphosphate [RHEA:45660]
  1,2-di-(9Z,12Z-octadecadienoyl)-sn-glycero-3-phosphate + CTP + H(+) = 1,2-di-(9Z,12Z-octadecadienoyl)-sn-glycero-3-cytidine-5'-diphosphate + diphosphate [RHEA:45672]
  1,2-di-(5Z,8Z,11Z,14Z)-eicosatetraenoyl-sn-glycero-3-phosphate + CTP + H(+) = 1,2-di-(5Z,8Z,11Z,14Z-eicosatetraenoyl)-sn-glycero-3-cytidine-5'-diphosphate + diphosphate [RHEA:45656]
  1-hexadecanoyl-2-(5Z,8Z,11Z,14Z-eicosatetraenoyl)-sn-glycero-3-phosphate + CTP + H(+) = 1-hexadecanoyl-2-(5Z,8Z,11Z,14Z-eicosatetraenoyl)-sn-glycero-3-cytidine-5'-diphosphate + diphosphate [RHEA:45652]
  1-octadecanoyl-2-(5Z,8Z,11Z,14Z-eicosatetraenoyl)-sn-glycero-3-phosphate + CTP + H(+) = 1-octadecanoyl-2-(5Z,8Z,11Z,14Z-eicosatetraenoyl)-sn-glycero-3-cytidine-5'-diphosphate + diphosphate [RHEA:45648]
  1-octadecanoyl-2-(4Z,7Z,10Z,13Z,16Z,19Z-docosahexaenoyl)-sn-glycero-3-phosphate + CTP + H(+) = 1-octadecanoyl-2-(4Z,7Z,10Z,13Z,16Z,19Z-docosahexaenoyl)-sn-glycero-3-cytidine-5'-diphosphate + diphosphate [RHEA:45668]
  1,2-di-(9Z-octadecenoyl)-sn-glycero-3-phosphate + CTP + H(+) = 1,2-di-(9Z-octadecenoyl)-sn-glycero-3-cytidine-5'-diphosphate + diphosphate [RHEA:45676]

Not placed at a step:
Other members. Genes: Tamm41 (SYLATR_R03478, A0A7K7EPQ9)

Pathway: CDP-diacylglycerol biosynthesis (phospholipid metabolism) in Sylvia atricapilla.
